Pectin degradation in Duganella radicis

Class: Glycan metabolism. Proteins placed by automatic annotation (unreviewed entries).

Sub-pathway: 2-dehydro-3-deoxy-D-gluconate from pectin
Step 4 of 5: 5-dehydro-4-deoxy-D-glucuronate isomerase (EC 5.3.1.17). Genes: kduI (GM676_00505, A0A6L6PAV2)
  5-dehydro-4-deoxy-D-glucuronate = 3-deoxy-D-glycero-2,5-hexodiulosonate [RHEA:23896]
